Organism: Chryseobacterium populi. Proteins placed by automatic annotation (unreviewed entries).

Sub-pathway: 7,8-diaminononanoate from 8-amino-7-oxononanoate (SAM route)
Step 1 of 1: adenosylmethionine--8-amino-7-oxononanoate transaminase (EC 2.6.1.62). Genes: bioA (PMI13_00266, J2K6M7)
  (8S)-8-amino-7-oxononanoate + S-adenosyl-L-methionine = S-adenosyl-4-methylsulfanyl-2-oxobutanoate + (7R,8S)-7,8-diammoniononanoate [RHEA:16861]

Sub-pathway: biotin from 7,8-diaminononanoate
Step 1 of 2: dethiobiotin synthase (EC 6.3.3.3). Genes: bioD (PMI13_00268, J2TCD7)
  (7R,8S)-7,8-diammoniononanoate + CO2 + ATP = (4R,5S)-dethiobiotin + ADP + phosphate + 3 H(+) [RHEA:15805]
Step 2 of 2: biotin synthase (EC 2.8.1.6). Genes: bioB (PMI13_00267, J3CPW8)
  (4R,5S)-dethiobiotin + (sulfur carrier)-SH + 2 reduced [2Fe-2S]-[ferredoxin] + 2 S-adenosyl-L-methionine = (sulfur carrier)-H + biotin + 2 5'-deoxyadenosine + 2 L-methionine + 2 oxidized [2Fe-2S]-[ferredoxin] [RHEA:22060]

Pathway: biotin biosynthesis (cofactor biosynthesis) in Chryseobacterium populi.
